Organism: Paenibacillus pectinilyticus. Proteins placed by automatic annotation (unreviewed entries).

Sub-pathway: D-fructose 6-phosphate from N-acetylneuraminate
Step 3 of 5: N-acylglucosamine-6-phosphate 2-epimerase (EC 5.1.3.9). Genes: nanE (A8709_17650, A0A1C0ZZ68), nanE (A8709_15795, A0A1C1A4P4)
  an N-acyl-D-glucosamine 6-phosphate = an N-acyl-D-mannosamine 6-phosphate [RHEA:23932]
Step 5 of 5: glucosamine-6-phosphate deaminase (EC 3.5.99.6). Genes: nagB (A8709_27725, A0A1C0ZUE3)
  alpha-D-glucosamine 6-phosphate + H2O = beta-D-fructose 6-phosphate + NH4(+) [RHEA:12172]

Pathway: N-acetylneuraminate degradation (amino-sugar metabolism) in Paenibacillus pectinilyticus.
